arginine degradation I (arginase pathway)

Organism: Solanum lycopersicum
Source: LycoCyc Gramene table (computationally predicted pathway/genome database)
The source copy stores no step order; order and directions below are inferred from shared metabolites.

Reaction steps:
1. H2O + L-arginine => urea + L-ornithine (EC 3.5.3.1; ARGINASE-RXN)
   enzyme: agmatinase, encoded by SGN-U567876, SGN-U567875, SGN-U586938, SGN-U586939
2. L-ornithine + 2-oxoglutarate <=> L-glutamate + L-glutamate 5-semialdehyde (EC 2.6.1.13; ORNITHINE-GLU-AMINOTRANSFORASE-RXN)
   enzyme: ornithine-oxo-acid transaminase||ornithine-oxo-acid transaminase, encoded by SGN-U563984
3. (S)-1-pyrroline-5-carboxylate + NAD+ + 2 H2O => H+ + L-glutamate + NADH (EC 1.5.1; PYRROLINECARBDEHYDROG-RXN)
   enzyme: Delta-1-pyrroline-5-carboxylate dehydrogenase 12A1, mitochondrial, encoded by SGN-U571121, SGN-U588702

Genes (7): SGN-U567876, SGN-U567875, SGN-U586938, SGN-U586939, SGN-U563984, SGN-U571121, SGN-U588702

Identifier: ARGASEDEG-PWY
Synonyms: L-arginase degradative pathway; L-glutamate biosynthesis
Pathway class: L-arginine Degradation; L-glutamate Biosynthesis
Evidence in the reference record: computational

Summary (from the reference record of this pathway):
General Background Arginase-mediated L-arginine degradation is widely distributed in the biosphere, and is found in all primary kingdoms [PMID 8759304]. The first step in this process, catalyzed by the enzyme arginase, is the hydrolysis of L-arginine to form L-ornithine and urea. There are many variations of the arginase pathway, since the fate of the products of the arginase reaction may be different in different organisms. Variants of arginase-based L-arginine-degradation pathways include arginine degradation I (arginase pathway), arginine degradation VI (arginase 2 pathway), and arginine degradation VII (arginase 3 pathway). About This Pathway This variant is the "classical" arginase pathway, having the widest distribution. The pathway is found in mammals as well as many bacteria. In this pathway L-arginine is converted into L-glutamate in a series of three steps; following the initial step, catalyzed by arginase, L-ornithine is converted to L-glutamate γ-semialdehyde by ornithine aminotransferase (OAT). L-glutamate γ-semialdehyde undergoes a spontaneous conversion to (S)-1-pyrroline-5-carboxylate, which is then converted in the third step, catalyzed by Δ-1-pyrroline-5-carboxylate dehydrogenase, to L-glutamate. In a subsequent step glutamate dehydrogenase (GDH) removes the amino group from L-glutamate, generating 2-oxoglutarate, which is fed to the TCA cycle (see glutamate degradation I). Such conversion into L-glutamate is a common route for the degradation of amino acids, including L-glutamine, L-histidine, and L-proline (see the pathways glutamine degradation I, histidine degradation I and proline degradation). In mammals, the enzymes catalyzing the reactions of this pathway are present in the mitochondrial matrix. There are two isoforms of mammalian arginases - a mitochondrial form, including the humane arginase type 2, and a cytosolic form, which includes the human arginase type 1. The cytosolic arginases, however, are believed to be involved mostly in the urea cycle (see urea cycle) [PMID 6408859], although this notion has been questioned [PMID 15050972]. Human arginases were found in many tissues, including kidney and prostate, brain, skeletal muscle, placenta, lung, mammary gland, macrophage, uterus, testis, and gut [PMID 9256072, 15050972]. In prokaryotes, this pathway is used for the catabolism of L-arginine as either a carbon or a nitrogen source. Arginases have been detected in and characterized from several species, including bacilii [PMID 2029528, 7540694], agrobacteria [PMID 3758074, 3957872], cyanobacteria [PMID 100070, 10648527], Proteus spp. [PMID 4579440], Thermus aquaticus [PMID 64178], and mycobacteria [PMID 13192096]. However, in most of these cases the fate of L-ornithine is not known [PMID 3534538]. In some cases L-arginine can can be utilized by the organism as both carbon and nitrogen source, while in others it is used only as a nitrogen source. In addition, some organisms possess the enzyme urease, which converts the urea formed by arginase into carbon monoxide and ammonia, a favorite nitrogen source. In some strains, such as Bacillus licheniformis, the pathway is subject to strong catabolite repression during growth on glucose [PMID 5674049]. In some strains, the pathway is also subject to nitrogen catabolite repression. Such regulation is species specific and is not universal [PMID 6124533]. Although this pathway was not originally believed to act in plants, later studies provided evidence for its existence [PMID 18419821, 18621980]. For example, in Pinus sylvestris (Scots pine), this pathway appears to be required to provide the glutamate that is needed for glutamine biosynthesis during the early stages of seed germination [PMID 18621980]. However, further work will be required to determine if this is the only pathway that operates in plants, or whether additional pathways such as arginine degradation VI (arginase 2 pathway) can also contribute to arginine degradation [PMID 18419821, 9576796].
